EMBL GEMs Robiginitalea myxolifaciens DSM 21019: Tyrosine metabolism
Organism: Robiginitalea myxolifaciens DSM 21019
6 reactions and 3 genes.
The model file names no subsystems; reactions are grouped by the subsystem or pathway that their identifiers have in BiGG, VMH, KEGG or MetaCyc, so a group may be only a fragment of its pathway.

- 3-(4-Hydroxyphenyl)pyruvate + O2 => CO2 + Homogentisate in the cytosol. 4 Hydroxyphenylpyruvateoxygen oxidoreductase (EC 1.13.11.27), encoded by WP_092981632.1.
- O2 + Homogentisate => H+ + 4 Maleylacetoacetate in the cytosol. Homogentisateoxygen 1 2 oxidoreductase  decyclizing (EC 1.13.11.5), no gene assigned.
- 4 Maleylacetoacetate => 4 Fumarylacetoacetate in the cytosol. Maleylacetoacetate isomerase (EC 5.2.1.2), no gene assigned.
- H2O + 4 Fumarylacetoacetate => Acetoacetate + Fumarate + H+ in the cytosol. Fumarylacetoacetase (EC 3.7.1.2), encoded by WP_092982180.1.
- 2-Hydroxyhepta-2-4-dienedioate <=> 2-Oxohept-3-ene-1,7-dioate in the cytosol. 2-hydroxyhepta-2,4-diene-1,7-dioate isomerase, encoded by WP_092980064.1.
- H2O + 2-Oxohept-3-ene-1,7-dioate => 2,4-Dihydroxyhept-2-enedioate in the cytosol. 2-oxo-hept-3-ene-1,7-dioate hydratase (EC 4.2.1.-), no gene assigned.

Genes: WP_092981632.1, WP_092982180.1, WP_092980064.1